Polyketide sugar unit biosynthesis - Bifidobacterium pseudocatenulatum
KEGG pathway bpsc00523
Organism: Bifidobacterium pseudocatenulatum (Prokaryotes > Bacteria > Actinomycetota > Bifidobacterium)
Genes are placed on KEGG's reference pathway by orthology. The organism may not use every step.
Class: Metabolism > Metabolism of terpenoids and polyketides

## dTDP-L-Rha biosynthesis, Glc-1P => dTDP-L-Rha (module M00793, complete in this genome)
Step 1: D-Glucose 1-phosphate => dTDP-glucose. dTTP + D-Glucose 1-phosphate <=> Diphosphate + dTDP-glucose (R02328, EC 2.7.7.24). Catalysed by glucose-1-phosphate thymidylyltransferase: BBPC_1649.
Step 2: dTDP-glucose => dTDP-4-oxo-6-deoxy-D-glucose. dTDP-glucose <=> dTDP-4-oxo-6-deoxy-D-glucose + H2O (R06513, EC 4.2.1.46). Catalysed by dTDP-glucose 4,6-dehydratase: BBPC_1637, BBPC_1647.
Step 3: dTDP-4-oxo-6-deoxy-D-glucose <=> dTDP-4-dehydro-beta-L-rhamnose (R06514, EC 5.1.3.13). Catalysed by dTDP-4-dehydrorhamnose 3,5-epimerase/reductase: BBPC_1648.
Step 4: dTDP-4-dehydro-beta-L-rhamnose => dTDP-L-rhamnose. dTDP-L-rhamnose + NADP+ <=> dTDP-4-dehydro-beta-L-rhamnose + NADPH + H+ (R02777, EC 1.1.1.133). Catalysed by dTDP-4-dehydrorhamnose 3,5-epimerase/reductase: BBPC_1648.

## Compounds on the reference map, across all species
D-Glucose 1-phosphate; dTDP-4-dehydro-beta-L-rhamnose; dTDP-glucose; dTDP-6-deoxy-beta-L-talose; dTDP-L-rhamnose; dTDP-4-amino-4,6-dideoxy-D-glucose; dTDP-D-glucuronate; dTDP-3,4-dioxo-2,6-dideoxy-D-glucose; dTDP-D-fucose; dTDP-4-dimethylamino-4,6-dideoxy-5-C-methyl-D-allose; dTDP-4-oxo-5-C-methyl-L-rhamnose; dTDP-4-amino-4,6-dideoxy-5-C-methyl-D-allose; dTDP-4-oxo-6-deoxy-D-glucose; dTDP-3-oxo-6-deoxy-D-glucose; dTDP-3-oxo-4,6-dideoxy-D-glucose; dTDP-3-amino-3,4,6-trideoxy-D-glucose; dTDP-D-desosamine; dTDP-6-deoxy-D-allose; dTDP-3-methyl-4-oxo-2,6-dideoxy-L-allose; dTDP-L-mycarose; Maltol; dTDP-L-megosamine; dTDP-L-olivose; dTDP-L-oleandrose; dTDP-4-oxo-2,6-dideoxy-D-glucose; dTDP-3-amino-3,6-dideoxy-D-glucose; dTDP-4-oxo-6-deoxy-D-allose; dTDP-4-oxo-2,6-dideoxy-L-mannose; dTDP-4-oxo-2,6-dideoxy-D-allose; dTDP-D-mycaminose; dTDP-3-amino-2,3,6-trideoxy-4-keto-D-glucose; dTDP-5-dimethyl-L-lyxose; dTDP-3-oxo-2,6-dideoxy-D-glucose; dTDP-2,6-dideoxy-D-kanosamine; dTDP-D-angolosamine; dTDP-4-oxo-2,3,6-trideoxy-D-glucose; dTDP-4-amino-2,3,4,6-tetradeoxy-D-glucose; dTDP-D-forosamine; dTDP-3-methyl-4-oxo-2,6-dideoxy-D-glucose; dTDP-3-amino-3,6-dideoxy-alpha-D-galactopyranose; dTDP-3-dimethylamino-3,6-dideoxy-alpha-D-galactopyranose; dTDP-3-dehydro-6-deoxy-alpha-D-galactopyranose; dTDP-3-acetamido-3,6-dideoxy-alpha-D-galactopyranose; dTDP-alpha-D-fucofuranose; dTDP-3-O-methyl-4-oxo-2,6-dideoxy-L-mannose; dTDP-3-N,N-dimethylamino-2,3,6-trideoxy-4-keto-D-glucose; dTDP-3-N,N-dimethylamino-4-oxo-2,3,6-trideoxy-L-allose; dTDP-4-hydroxyamino-4,6-dideoxy-alpha-D-glucose; dTDP-4-deoxy-4-thio-alpha-D-digitoxose; dTDP-3-O-methyl-beta-L-rhamnose; dTDP-4-oxo-alpha-D-xylose; dTDP-4-oxo-2-deoxy-alpha-D-pentos-2-ene; dTDP-4-oxo-2-deoxy-beta-L-xylose; dTDP-4-amino-2,4-dideoxy-beta-L-xylose; dTDP-4-methylamino-2,4-dideoxy-beta-L-xylose; dTDP-4-ethylamino-3-O-methyl-2,4-dideoxy-L-threo-pentopyranose; dTDP-3-methyl-4-oxo-alpha-D-ribopyranose; dTDP-madurosamine

## Modules complete in this genome
* dTDP-L-Rha biosynthesis, Glc-1P => dTDP-L-Rha (M00793)

## Related pathways
* Novobiocin biosynthesis; Amino sugar and nucleotide sugar metabolism; Streptomycin biosynthesis
